Organism: Paenibacillus flagellatus. Proteins placed by automatic annotation (unreviewed entries).

Sub-pathway: D-glyceraldehyde 3-phosphate and glycerone phosphate from D-tagatose 6-phosphate
Step 1 of 2: tagatose-6-phosphate kinase (EC 2.7.1.144). Genes: pfkB (DLM86_01410, A0A2V5KC20), pfkB (DLM86_05600, A0A2V5L1N5)
  D-tagatofuranose 6-phosphate + ATP = D-tagatofuranose 1,6-bisphosphate + ADP + H(+) [RHEA:12420]

Pathway: D-tagatose 6-phosphate degradation (carbohydrate metabolism) in Paenibacillus flagellatus.
